UMP biosynthesis via de novo pathway in Neomesorhizobium albiziae

Class: Pyrimidine metabolism. Proteins placed by automatic annotation (unreviewed entries).

Sub-pathway: (S)-dihydroorotate from bicarbonate
Step 1 of 3: carbamoyl-phosphate synthase (glutamine-hydrolyzing) (EC 6.3.5.5); glutaminase (EC 3.5.1.2). Genes: carA (SAMN04488498_106181, A0A1I3ZM29)
  hydrogencarbonate + L-glutamine + 2 ATP + H2O = carbamoyl phosphate + L-glutamate + 2 ADP + phosphate + 2 H(+) [RHEA:18633]
  L-glutamine + H2O = L-glutamate + NH4(+) [RHEA:15889]
Step 1 of 3: carbamoyl-phosphate synthase (glutamine-hydrolyzing) (EC 6.3.5.5); carbamoyl-phosphate synthase (ammonia) (EC 6.3.4.16). Genes: carB (SAMN04488498_106158, A0A1I3ZIS3)
  hydrogencarbonate + L-glutamine + 2 ATP + H2O = carbamoyl phosphate + L-glutamate + 2 ADP + phosphate + 2 H(+) [RHEA:18633]
  hydrogencarbonate + NH4(+) + 2 ATP = carbamoyl phosphate + 2 ADP + phosphate + 2 H(+) [RHEA:18029]
Step 2 of 3: aspartate carbamoyltransferase (EC 2.1.3.2). Genes: pyrB (SAMN04488498_11269, A0A1I4C7I5)
  carbamoyl phosphate + L-aspartate = N-carbamoyl-L-aspartate + phosphate + H(+) [RHEA:20013]

Sub-pathway: orotate from (S)-dihydroorotate (quinone route)
Step 1 of 1: dihydroorotate dehydrogenase (quinone) (EC 1.3.5.2). Genes: pyrD (SAMN04488498_11360, A0A1I4CI85)
  (S)-dihydroorotate + a quinone = orotate + a quinol [RHEA:30187]

Sub-pathway: UMP from orotate
Step 1 of 2: orotate phosphoribosyltransferase (EC 2.4.2.10). Genes: pyrE (SAMN04488498_108200, A0A1I4APH5)
  orotidine 5'-phosphate + diphosphate = orotate + 5-phospho-alpha-D-ribose 1-diphosphate [RHEA:10380]
Step 2 of 2: orotidine-5'-phosphate decarboxylase (EC 4.1.1.23). Genes: pyrF (SAMN04488498_102577, A0A1I3WXW6)
  orotidine 5'-phosphate + H(+) = UMP + CO2 [RHEA:11596]
